Organism: Capsicum annuum
Source: MapMan bin assignment (PLAZA 5.0)

Genes assigned to this bin (1):
- CAN.G3.1

MapMan bin: Protein modification > lipidation > glycophosphatidylinositol (GPI) anchor addition > GPI transamidase complex > component PIG-T
Identifier: 18.3.4.2.3
Parent bin: Protein modification > lipidation > glycophosphatidylinositol (GPI) anchor addition > GPI transamidase complex
